DIBOA-glucoside biosynthesis

Organism: Lactuca sativa
Source: LettuceCyc enzyme list, placed on PMN pathways by enzyme name (computationally predicted pathway/genome database)

Identifier: PWY-6949
Synonyms: DIBOA biosynthesis; DIBOA-Glc biosynthesis
Pathway class: Phytoalexin Biosynthesis
Linked pathways: DIMBOA-glucoside biosynthesis
Expected taxonomic range: Magnoliopsida
Expected taxonomic range: Magnoliopsida
References: PMID 11556781, 10385992, 12620350, 9235894, 18192444, 19577780, 10804466, 12239364

Summary (from the reference record of this pathway):
General Background Benzoxazinoids were identified in the early 1960s as secondary metabolites of the grasses (including the major agricultural crops maize (Zea mays), wheat (Triticum aestivum), and rye (Secale cereale)) that function as natural pesticides and exhibit allelopathic properties [PMID 10804466]. Benzoxazinoids are synthesized in two subfamilies of the Poaceae and sporadically in single species of the dicots [PMID 19577780]. They play an important role in defense against pests such as insects, pathogenic fungi and bacteria. The most common benzoxazinoids are DIBOA and DIMBOA. Since the aglycone benzoxazinoids are autotoxic, they are stored in glucosylated forms that have reduced chemical reactivity [PMID 10804466]. The glucosides are stored in the vacuoles [PMID 12239364]. This allows the plants to store the toxic compounds in anticipation of pathogen attacks, prompting the suggestion to name these compounds "phytoanticipins". About This Pathway The synthesis of benzoxazinoids starts with the cleavage of indole-3-glycerol phosphate (an intermediate in tryptophan biosynthesis) to form indole. Indole is a volatile compound and can be used, in conjunction with several terpenoids, to form cocktails of volatile products that are used in parasitic defense [PMID 11556781]. However, indole can be directed to the pathway described here, where is it converted into benzoxazinoids by a series of cytochrome P450-dependent monooxygenases. In successive reactions catalyzed by Bx2, Bx3, Bx4 and Bx5 four oxygen atoms are introduced into the indole moiety, producing DIBOA, whichis glucosylated by the enzymes Bx8 and Bx9, forming DIBOA-β-D-glucoside. DIBOA is the main benzoxazinoid in barley. Some plants, like maize, continue by modifying DIBOA-β-D-glucoside into DIMBOA-β-D-glucoside. This is described in pathway DIMBOA-glucoside biosynthesis.

Reactions in order:
1. (1S,2R)-1-C-(indol-3-yl)glycerol 3-phosphate => indole + D-glyceraldehyde 3-phosphate (EC 4.1.2.8; RXN0-2381)
   enzyme: indoleglycerol phosphate aldolase, encoded by LSAT_1_V5_GN_2_86340, LSAT_1_V5_GN_5_186800, LSAT_1_V5_GN_7_109340, LSAT_1_V5_GN_7_109200, LSAT_1_V5_GN_7_109300, LSAT_1_V5_GN_7_17281
2. indole + dioxygen + a reduced [NADPH-hemoprotein reductase] => indolin-2-one + an oxidized [NADPH-hemoprotein reductase] + H2O (EC 1.14.14.153; RXN-6681)
   no enzyme is linked to this step in the database
3. indolin-2-one + dioxygen + a reduced [NADPH-hemoprotein reductase] => 3-hydroxyindolin-2-one + an oxidized [NADPH-hemoprotein reductase] + H2O (EC 1.14.14.157; RXN-6682)
   no enzyme is linked to this step in the database
4. 3-hydroxyindolin-2-one + dioxygen + a reduced [NADPH-hemoprotein reductase] => HBOA + an oxidized [NADPH-hemoprotein reductase] + H2O (EC 1.14.14.109; RXN-6683)
   no enzyme is linked to this step in the database
5. HBOA + dioxygen + a reduced [NADPH-hemoprotein reductase] => DIBOA + an oxidized [NADPH-hemoprotein reductase] + H2O + H+ (EC 1.14.14.110; RXN-6684)
   no enzyme is linked to this step in the database
6. UDP-α-D-glucose + DIBOA => DIBOA-β-D-glucoside + UDP (EC 2.4.1.202; RXN-7021)
   no enzyme is linked to this step in the database

Genes (6): LSAT_1_V5_GN_2_86340, LSAT_1_V5_GN_5_186800, LSAT_1_V5_GN_7_109340, LSAT_1_V5_GN_7_109200, LSAT_1_V5_GN_7_109300, LSAT_1_V5_GN_7_17281
